EMBL GEMs Methylacidiphilum fumariolicum SolV: Threonine and Lysine Metabolism
Organism: Methylacidiphilum fumariolicum SolV
13 reactions and 12 genes.
The model file names no subsystems; reactions are grouped by the subsystem or pathway that their identifiers have in BiGG, VMH, KEGG or MetaCyc, so a group may be only a fragment of its pathway.

1. Aspartate kinase, EC 2.7.2.4
   L-Aspartate + ATP ⇌ 4-Phospho-L-aspartate + ADP  (cytosol)
   Genes: WP_009061485.1

2. Aspartate-semialdehyde dehydrogenase, EC 1.2.1.11
   L-Aspartate 4-semialdehyde + NADP+ + Phosphate ⇌ 4-Phospho-L-aspartate + H+ + NADPH  (cytosol)
   Genes: WP_009058348.1

3. L-allo-threonine dehydrogenase, EC 1.1.1.381
   L-Allo-threonine + NADP+ ⇌ L-2-Amino-3-oxobutanoate + H+ + NADPH  (cytosol)
   Genes: WP_009062094.1

4. Homoserine dehydrogenase (NADPH), EC 1.1.1.3
   L-Homoserine + NADP+ ⇌ L-Aspartate 4-semialdehyde + H+ + NADPH  (cytosol)
   Genes: WP_009059110.1

5. Dihydrodipicolinate synthase
   L-Aspartate 4-semialdehyde + Pyruvate → 2,3-Dihydrodipicolinate + H+ + 2 H2O  (cytosol)
   Genes: WP_009060318.1

6. Dihydrodipicolinate reductase (NADPH), EC 1.3.1.26
   2,3-Dihydrodipicolinate + H+ + NADPH → NADP+ + 2,3,4,5-Tetrahydrodipicolinate  (cytosol)
   Genes: WP_009060316.1

7. Tetrahydrodipicolinate succinylase, EC 2.3.1.117
   H2O + Succinyl-CoA + 2,3,4,5-Tetrahydrodipicolinate → CoA + N-Succinyl-2-L-amino-6-oxoheptanedioate  (cytosol)

8. Succinyldiaminopimelate transaminase, EC 2.6.1.17
   2-Oxoglutarate + N-Succinyl-LL-2,6-diaminoheptanedioate ⇌ L-Glutamate + N-Succinyl-2-L-amino-6-oxoheptanedioate  (cytosol)

9. Homoserine kinase, EC 2.7.1.39
   ATP + L-Homoserine → ADP + H+ + O-Phospho-L-homoserine  (cytosol)
   Genes: WP_009061802.1

10. Threonine synthase, EC 4.2.3.1
   H2O + O-Phospho-L-homoserine → Phosphate + L-Threonine  (cytosol)
   Genes: WP_009059112.1 or WP_009060243.1

11. Succinyl-diaminopimelate desuccinylase, EC 3.5.1.18
   H2O + N-Succinyl-LL-2,6-diaminoheptanedioate → LL-2,6-Diaminoheptanedioate + Succinate  (cytosol)
   Genes: WP_009061024.1

12. Diaminopimelate epimerase, EC 5.1.1.7
   LL-2,6-Diaminoheptanedioate ⇌ Meso-2,6-Diaminoheptanedioate  (cytosol)
   Genes: WP_009060319.1

13. Diaminopimelate decarboxylase, EC 4.1.1.20
   Meso-2,6-Diaminoheptanedioate + H+ → CO2 + L-Lysine  (cytosol)
   Genes: WP_009058638.1